Organism: Asparagus officinalis

Inferred computationally, by protein orthology, from the curated rice pathway; names of forms and residue numbers follow that pathway's proteins.

Steps in order:

(1) 1-aminocyclopropane-1-carboxylate synthase
Reaction: AdoMet -> 5'-methylthioadenosine + 1-aminocyclopropane-1-carboxylate
Takes place in: cytosol
Catalyst: aminocyclopropane carboxylate synthetase, 1-aminocyclopropane-1-carboxylate synthase activity (EC 4.4.1.14)
Where:
  AdoMet = S-adenosyl-L-methionine zwitterion
  5'-methylthioadenosine = 5'-S-methyl-5'-thioadenosine
  1-aminocyclopropane-1-carboxylate = 1-aminocyclopropanecarboxylic acid
  aminocyclopropane carboxylate synthetase = any of A4U43_C04F24330, LOC109842938, LOC109835287
Followed by: step 2

(2) 1-aminocyclopropane-1-carboxylate oxidase
Reaction: 1-aminocyclopropane-1-carboxylate + AscH- + O2 -> CO2 + H2O + L-dehydro-ascorbate + ethylene + HCN
Takes place in: cytosol
Catalyst: A4U43_C05F31900, 1-aminocyclopropane-1-carboxylate oxidase activity (EC 1.14.17.4)
Where:
  AscH- = L-ascorbate
  ethylene = ethene
  HCN = hydrogen cyanide

Members (4): A4U43_C04F24330, A4U43_C05F31900, LOC109835287, LOC109842938

Name of the pathway: Ethylene biosynthesis from methionine
Plant Reactome R-AOF-1119334; GO: ethylene biosynthetic process (GO:0009693)

Parent pathway: Ethylene biosynthesis and signaling